# Naphthalene degradation - Secundilactobacillus paracollinoides
KEGG pathway lpd00626
Organism: Secundilactobacillus paracollinoides (Prokaryotes > Bacteria > Bacilli > Secundilactobacillus)
Projected from a reference pathway through KEGG orthologs, so not all of it need apply to this organism.
Class: Metabolism > Xenobiotics biodegradation and metabolism

[Reactions]
* 1-Hydroxymethylnaphthalene => 1-Naphthaldehyde. 1-Hydroxymethylnaphthalene + NAD+ <=> 1-Naphthaldehyde + NADH + H+ (R06917, EC 1.1.1.1). Catalysed by acetaldehyde dehydrogenase / alcohol dehydrogenase: AYR62_12510; alcohol dehydrogenase, propanol-preferring: AYR62_14205, AYR62_14260, AYR62_03105, AYR62_06015, AYR62_07070.
* (2-Naphthyl)methanol => 2-Naphthaldehyde. (2-Naphthyl)methanol + NAD+ <=> 2-Naphthaldehyde + NADH + H+ (R06927, EC 1.1.1.1). Catalysed by acetaldehyde dehydrogenase / alcohol dehydrogenase: AYR62_12510; alcohol dehydrogenase, propanol-preferring: AYR62_14205, AYR62_14260, AYR62_03105, AYR62_06015, AYR62_07070.
